A KEGG organism pathway
Organism: Struthio camelus australis (South African ostrich) (Eukaryotes > Animals > Birds > Palaeognathae)
Projected from a reference pathway through KEGG orthologs, so not all of it need apply to this organism.

[Genes]
* TYRO3 (104150398): LOW QUALITY PROTEIN: tyrosine-protein kinase receptor TYRO3 [K05116; EC 2.7.10.1]
* 104153907: hepatic lectin-like [K06563]

This pathway is Virion - Flavivirus and Alphavirus - Struthio camelus australis (South African ostrich).
KEGG pathway scam03264
Class: Genetic Information Processing > Information processing in viruses
